Pathway: Purine metabolism - Acinetobacter oleivorans
KEGG pathway acd00230
Organism: Acinetobacter oleivorans (Prokaryotes > Bacteria > other Gammaproteobacteria > Acinetobacter)
Derived from the reference map by orthology, which does not show that the pathway is active here.
Class: Metabolism > Nucleotide metabolism

De novo purine biosynthesis, PRPP + glutamine => IMP (module M00048, complete in this genome):
1. 5-Phospho-alpha-D-ribose 1-diphosphate + L-Glutamine => 5-Phosphoribosylamine. 5-Phosphoribosylamine + Diphosphate + L-Glutamate <=> L-Glutamine + 5-Phospho-alpha-D-ribose 1-diphosphate + H2O (R01072, EC 2.4.2.14). Catalysed by amidophosphoribosyltransferase: AOLE_05795.
2. 5-Phosphoribosylamine => 5'-Phosphoribosylglycinamide. ATP + 5-Phosphoribosylamine + Glycine <=> ADP + Orthophosphate + 5'-Phosphoribosylglycinamide (R04144, EC 6.3.4.13). Catalysed by phosphoribosylamine---glycine ligase: AOLE_06215.
3. 5'-Phosphoribosylglycinamide => 5'-Phosphoribosyl-N-formylglycinamide. 10-Formyltetrahydrofolate + 5'-Phosphoribosylglycinamide <=> Tetrahydrofolate + 5'-Phosphoribosyl-N-formylglycinamide (R04325, EC 2.1.2.2). Catalysed by phosphoribosylglycinamide formyltransferase 1: AOLE_04290. Alternatively: Formate + ATP + 5'-Phosphoribosylglycinamide <=> ADP + Orthophosphate + 5'-Phosphoribosyl-N-formylglycinamide (R06974, EC 6.3.1.21). Catalysed by phosphoribosylglycinamide formyltransferase 2: purT (AOLE_11310).
4. 5'-Phosphoribosyl-N-formylglycinamide => 2-(Formamido)-N1-(5'-phosphoribosyl)acetamidine. ATP + 5'-Phosphoribosyl-N-formylglycinamide + L-Glutamine + H2O <=> ADP + Orthophosphate + 2-(Formamido)-N1-(5'-phosphoribosyl)acetamidine + L-Glutamate (R04463, EC 6.3.5.3). Catalysed by phosphoribosylformylglycinamidine synthase: AOLE_04400.
5. 2-(Formamido)-N1-(5'-phosphoribosyl)acetamidine => Aminoimidazole ribotide. ATP + 2-(Formamido)-N1-(5'-phosphoribosyl)acetamidine <=> ADP + Orthophosphate + Aminoimidazole ribotide (R04208, EC 6.3.3.1). Catalysed by phosphoribosylformylglycinamidine cyclo-ligase: AOLE_04295.
6. Aminoimidazole ribotide => 5-Carboxyamino-1-(5-phospho-D-ribosyl)imidazole. ATP + Aminoimidazole ribotide + HCO3- <=> ADP + Orthophosphate + 5-Carboxyamino-1-(5-phospho-D-ribosyl)imidazole (R07404, EC 6.3.4.18). Catalysed by 5-(carboxyamino)imidazole ribonucleotide synthase: AOLE_19385.
7. 5-Carboxyamino-1-(5-phospho-D-ribosyl)imidazole <=> 1-(5-Phospho-D-ribosyl)-5-amino-4-imidazolecarboxylate (R07405, EC 5.4.99.18). Catalysed by 5-(carboxyamino)imidazole ribonucleotide mutase: AOLE_19390.
8. 1-(5-Phospho-D-ribosyl)-5-amino-4-imidazolecarboxylate <=> 1-(5'-Phosphoribosyl)-5-amino-4-(N-succinocarboxamide)-imidazole. ATP + 1-(5-Phospho-D-ribosyl)-5-amino-4-imidazolecarboxylate + L-Aspartate <=> ADP + Orthophosphate + 1-(5'-Phosphoribosyl)-5-amino-4-(N-succinocarboxamide)-imidazole (R04591, EC 6.3.2.6). Catalysed by phosphoribosylaminoimidazole-succinocarboxamide synthase: AOLE_00265.
9. 1-(5'-Phosphoribosyl)-5-amino-4-(N-succinocarboxamide)-imidazole <=> 1-(5'-Phosphoribosyl)-5-amino-4-imidazolecarboxamide. 1-(5'-Phosphoribosyl)-5-amino-4-(N-succinocarboxamide)-imidazole <=> Fumarate + 1-(5'-Phosphoribosyl)-5-amino-4-imidazolecarboxamide (R04559, EC 4.3.2.2). Catalysed by adenylosuccinate lyase: AOLE_04950.
10. 1-(5'-Phosphoribosyl)-5-amino-4-imidazolecarboxamide => 1-(5'-Phosphoribosyl)-5-formamido-4-imidazolecarboxamide. 10-Formyltetrahydrofolate + 1-(5'-Phosphoribosyl)-5-amino-4-imidazolecarboxamide <=> Tetrahydrofolate + 1-(5'-Phosphoribosyl)-5-formamido-4-imidazolecarboxamide (R04560, EC 2.1.2.3). Catalysed by phosphoribosylaminoimidazolecarboxamide formyltransferase / IMP cyclohydrolase: purH (AOLE_06220).
11. 1-(5'-Phosphoribosyl)-5-formamido-4-imidazolecarboxamide <=> IMP. IMP + H2O <=> 1-(5'-Phosphoribosyl)-5-formamido-4-imidazolecarboxamide (R01127, EC 3.5.4.10). Catalysed by phosphoribosylaminoimidazolecarboxamide formyltransferase / IMP cyclohydrolase: purH.

Purine degradation, xanthine => urea (module M00546, complete in this genome):
1. Xanthine => Urate. Xanthine + NAD+ + H2O <=> Urate + NADH + H+ (R02103, EC 1.17.1.4). Catalysed by xanthine dehydrogenase small subunit: AOLE_05230; xanthine dehydrogenase large subunit: AOLE_05235.
2. Urate => 5-Hydroxyisourate. Urate + NADH + H+ + Oxygen <=> 5-Hydroxyisourate + NAD+ + H2O (R09514, EC 1.14.13.113). Catalysed by FAD-dependent urate hydroxylase: AOLE_00610.
3. 5-Hydroxyisourate => 5-Hydroxy-2-oxo-4-ureido-2,5-dihydro-1H-imidazole-5-carboxylate. 5-Hydroxyisourate + H2O <=> 5-Hydroxy-2-oxo-4-ureido-2,5-dihydro-1H-imidazole-5-carboxylate (R06601, EC 3.5.2.17). Catalysed by 5-hydroxyisourate hydrolase: AOLE_00625, AOLE_06010.
4. 5-Hydroxy-2-oxo-4-ureido-2,5-dihydro-1H-imidazole-5-carboxylate => (S)-Allantoin. 5-Hydroxy-2-oxo-4-ureido-2,5-dihydro-1H-imidazole-5-carboxylate <=> (S)-Allantoin + CO2 (R06604, EC 4.1.1.97). Catalysed by 2-oxo-4-hydroxy-4-carboxy-5-ureidoimidazoline decarboxylase: AOLE_00630.
5. (S)-Allantoin <=> Allantoate. (S)-Allantoin + H2O <=> Allantoate (R02425, EC 3.5.2.5). Catalysed by allantoinase: AOLE_00635.
6. Allantoate <=> Urea. Allantoate + H2O <=> (S)-Ureidoglycolate + Urea (R02422, EC 3.5.3.4). Catalysed by allantoicase: AOLE_00605.

Adenine ribonucleotide degradation, AMP => Urate (module M00958, complete in this genome):
1. AMP => IMP. Reaction R00181. No gene is listed for this step.
2. IMP => Inosine. IMP + H2O <=> Inosine + Orthophosphate (R01126, EC 3.1.3.5, 3.1.3.-). Catalysed by 5'-nucleotidase: AOLE_09870; 5'/3'-nucleotidase: AOLE_04990; GMP/IMP 5'-nucleotidase: AOLE_07385.
3. From the substrate of step 1: AMP => Adenosine. AMP + H2O <=> Adenosine + Orthophosphate (R00183, EC 3.1.3.5). Catalysed by 5'-nucleotidase: AOLE_09870; 5'/3'-nucleotidase: AOLE_04990.
4. Adenosine => Inosine. Adenosine + H2O <=> Inosine + Ammonia (R01560, EC 3.5.4.4). Catalysed by adenosine deaminase: AOLE_16180; purine-nucleoside/S-methyl-5'-thioadenosine phosphorylase / adenosine deaminase: AOLE_15480.
5. Inosine <=> Hypoxanthine. Inosine + Orthophosphate <=> Hypoxanthine + alpha-D-Ribose 1-phosphate (R01863, EC 2.4.2.1). Catalysed by purine-nucleoside/S-methyl-5'-thioadenosine phosphorylase / adenosine deaminase: AOLE_15480; purine/pyrimidine-nucleoside phosphorylase: AOLE_17815.
6. Hypoxanthine => Xanthine. Hypoxanthine + NAD+ + H2O <=> Xanthine + NADH + H+ (R01768, EC 1.17.1.4). Catalysed by xanthine dehydrogenase small subunit: AOLE_05230; xanthine dehydrogenase large subunit: AOLE_05235.
7. Xanthine => Urate. Reaction R02103 (AOLE_05230, AOLE_05235), as in step 1 of module M00546.

Guanine ribonucleotide biosynthesis, IMP => GDP,GTP (module M00050, complete in this genome):
1. IMP => Xanthosine 5'-phosphate. IMP + NAD+ + H2O <=> Xanthosine 5'-phosphate + NADH + H+ (R01130, EC 1.1.1.205). Catalysed by IMP dehydrogenase: AOLE_00780.
2. Xanthosine 5'-phosphate => GMP. ATP + Xanthosine 5'-phosphate + Ammonia <=> AMP + Diphosphate + GMP (R01230, EC 6.3.5.2). Catalysed by GMP synthase (glutamine-hydrolysing): AOLE_06635, AOLE_06760, guaA (AOLE_18690). Alternatively: ATP + Xanthosine 5'-phosphate + L-Glutamine + H2O <=> AMP + Diphosphate + GMP + L-Glutamate (R01231, EC 6.3.5.2). Catalysed by GMP synthase (glutamine-hydrolysing): AOLE_06635, AOLE_06760, guaA.
3. GMP <=> GDP. ATP + GMP <=> ADP + GDP (R00332, EC 2.7.4.8). Catalysed by guanylate kinase: gmk (AOLE_01590).
4. GDP <=> GTP. ATP + GDP <=> ADP + GTP (R00330, EC 2.7.4.6). Catalysed by nucleoside-diphosphate kinase: ndk (AOLE_16935).

Adenine ribonucleotide biosynthesis, IMP => ADP,ATP (module M00049, complete in this genome):
1. IMP => N6-(1,2-Dicarboxyethyl)-AMP. GTP + IMP + L-Aspartate <=> GDP + Orthophosphate + N6-(1,2-Dicarboxyethyl)-AMP (R01135, EC 6.3.4.4). Catalysed by adenylosuccinate synthase: AOLE_13540.
2. N6-(1,2-Dicarboxyethyl)-AMP => AMP. N6-(1,2-Dicarboxyethyl)-AMP <=> Fumarate + AMP (R01083, EC 4.3.2.2). Catalysed by adenylosuccinate lyase: AOLE_04950.
3. AMP <=> ADP. ATP + AMP <=> 2 ADP (R00127, EC 2.7.4.3). Catalysed by adenylate kinase: adk (AOLE_14225).
4. ADP <=> ATP. ATP + NDP <=> ADP + Nucleoside triphosphate (R00331, EC 2.7.4.6). Catalysed by nucleoside-diphosphate kinase: ndk.

Deoxyribonucleotide biosynthesis, ADP/GDP/CDP/UDP => dATP/dGTP/dCTP/dUTP (module M00053, complete in this genome):
1. ADP => dADP. dADP + Thioredoxin disulfide + H2O <=> Thioredoxin + ADP (R02017, EC 1.17.4.1). Catalysed by ribonucleoside-diphosphate reductase alpha chain: AOLE_15955; ribonucleoside-diphosphate reductase beta chain: AOLE_15960.
2. dADP <=> dATP. ATP + dADP <=> ADP + dATP (R01137, EC 2.7.4.6). Catalysed by nucleoside-diphosphate kinase: ndk.
3. New starting compound: GDP => dGDP. dGDP + Thioredoxin disulfide + H2O <=> GDP + Thioredoxin (R02019, EC 1.17.4.1). Catalysed by ribonucleoside-diphosphate reductase alpha chain: AOLE_15955; ribonucleoside-diphosphate reductase beta chain: AOLE_15960.
4. dGDP <=> dGTP. ATP + dGDP <=> ADP + dGTP (R01857, EC 2.7.4.6). Catalysed by nucleoside-diphosphate kinase: ndk.
5. New starting compound: CDP => dCDP. dCDP + Thioredoxin disulfide + H2O <=> Thioredoxin + CDP (R02024, EC 1.17.4.1). Catalysed by ribonucleoside-diphosphate reductase alpha chain: AOLE_15955; ribonucleoside-diphosphate reductase beta chain: AOLE_15960.
6. dCDP => dCTP. ATP + dCDP <=> ADP + dCTP (R02326, EC 2.7.4.6). Catalysed by nucleoside-diphosphate kinase: ndk.
7. New starting compound: UDP => dUDP. dUDP + Thioredoxin disulfide + H2O <=> Thioredoxin + UDP (R02018, EC 1.17.4.1). Catalysed by ribonucleoside-diphosphate reductase alpha chain: AOLE_15955; ribonucleoside-diphosphate reductase beta chain: AOLE_15960.
8. dUDP => dUTP. ATP + dUDP <=> ADP + dUTP (R02331, EC 2.7.4.6). Catalysed by nucleoside-diphosphate kinase: ndk.

Guanine ribonucleotide degradation, GMP => Urate (module M00959, complete in this genome):
1. GMP => Guanosine. GMP + H2O <=> Guanosine + Orthophosphate (R01227, EC 3.1.3.5, 3.1.3.-). Catalysed by 5'-nucleotidase: AOLE_09870; 5'/3'-nucleotidase: AOLE_04990; GMP/IMP 5'-nucleotidase: AOLE_07385.
2. Guanosine <=> Guanine. Guanosine + Orthophosphate <=> Guanine + alpha-D-Ribose 1-phosphate (R02147, EC 2.4.2.1). Catalysed by purine-nucleoside/S-methyl-5'-thioadenosine phosphorylase / adenosine deaminase: AOLE_15480; purine/pyrimidine-nucleoside phosphorylase: AOLE_17815.
3. Guanine => Xanthine. Guanine + H2O <=> Xanthine + Ammonia (R01676, EC 3.5.4.3). Catalysed by guanine deaminase: AOLE_19425, AOLE_12170.
4. Xanthine => Urate. Reaction R02103 (AOLE_05230, AOLE_05235), as in step 1 of module M00546.

Further reactions:
D-Ribose 5-phosphate => 5-Phospho-alpha-D-ribose 1-diphosphate. ATP + D-Ribose 5-phosphate <=> AMP + 5-Phospho-alpha-D-ribose 1-diphosphate (R01049, EC 2.7.6.1). Catalysed by ribose-phosphate pyrophosphokinase: AOLE_15520, AOLE_09235.
Adenine => Hypoxanthine. Adenine + H2O <=> Hypoxanthine + Ammonia (R01244, EC 3.5.4.2). Catalysed by adenine deaminase: AOLE_13590.
Hypoxanthine => IMP. IMP + Diphosphate <=> Hypoxanthine + 5-Phospho-alpha-D-ribose 1-diphosphate (R01132, EC 2.4.2.8). Catalysed by hypoxanthine phosphoribosyltransferase: AOLE_19430.
dAMP <=> dADP. ATP + dAMP <=> ADP + dADP (R01547, EC 2.7.4.3). Catalysed by adenylate kinase: adk.
dAMP <=> Deoxyadenosine. dAMP + H2O <=> Deoxyadenosine + Orthophosphate (R02088, EC 3.1.3.5). Catalysed by 5'-nucleotidase: AOLE_09870; 5'/3'-nucleotidase: AOLE_04990.
Deoxyadenosine => Deoxyinosine. Deoxyadenosine + H2O <=> Deoxyinosine + Ammonia (R02556, EC 3.5.4.4). Catalysed by adenosine deaminase: AOLE_16180.
Adenosine <=> Adenine. Adenosine + Orthophosphate <=> Adenine + alpha-D-Ribose 1-phosphate (R01561, EC 2.4.2.1). Catalysed by purine-nucleoside/S-methyl-5'-thioadenosine phosphorylase / adenosine deaminase: AOLE_15480; purine/pyrimidine-nucleoside phosphorylase: AOLE_17815.
Xanthine => Xanthosine 5'-phosphate. Xanthosine 5'-phosphate + Diphosphate <=> Xanthine + 5-Phospho-alpha-D-ribose 1-diphosphate (R02142, EC 2.4.2.22, 2.4.2.8). Catalysed by hypoxanthine phosphoribosyltransferase: AOLE_19430; xanthine phosphoribosyltransferase: AOLE_02320.
Xanthosine 5'-phosphate => Xanthosine. Xanthosine 5'-phosphate + H2O <=> Xanthosine + Orthophosphate (R02719, EC 3.1.3.5). Catalysed by 5'-nucleotidase: AOLE_09870; 5'/3'-nucleotidase: AOLE_04990.
Xanthosine <=> Xanthine. Xanthosine + Orthophosphate <=> Xanthine + alpha-D-Ribose 1-phosphate (R02297, EC 2.4.2.1). Catalysed by purine/pyrimidine-nucleoside phosphorylase: AOLE_17815.
(S)-Allantoin <=> (R)(-)-Allantoin (R03925, EC 5.1.99.3). Catalysed by allantoin racemase: AOLE_11450.
(S)-Ureidoglycolate <=> Urea + Glyoxylate. (S)-Ureidoglycolate <=> Glyoxylate + Urea (R00776, EC 4.3.2.3). Catalysed by ureidoglycolate lyase: AOLE_00600.
Urea => HCO3- + Ammonia. Urea + 2 H2O <=> HCO3- + 2 Ammonia (R13420, EC 3.5.1.5). Catalysed by urease subunit alpha: ureC (AOLE_14270); urease subunit beta: AOLE_14275; urease subunit gamma: ureA (AOLE_14280).
P1,P4-Bis(5'-adenosyl)tetraphosphate => ADP. P1,P4-Bis(5'-adenosyl)tetraphosphate + H2O <=> 2 ADP (R00125, EC 3.6.1.41). Catalysed by bis(5'-nucleosyl)-tetraphosphatase (symmetrical): apaH (AOLE_02510).
ATP => AMP. ATP + H2O <=> AMP + Diphosphate (R00087, EC 3.6.1.9). Catalysed by nucleoside triphosphate diphosphatase: mazG (AOLE_16555).
ATP => 3',5'-Cyclic AMP. ATP <=> 3',5'-Cyclic AMP + Diphosphate (R00089, EC 4.6.1.1). Catalysed by adenylate cyclase: AOLE_10615.
3',5'-Cyclic AMP => AMP. 3',5'-Cyclic AMP + H2O <=> AMP (R00191, EC 3.1.4.53). Catalysed by 3',5'-cyclic-AMP phosphodiesterase: AOLE_18155.
Guanine => GMP. GMP + Diphosphate <=> Guanine + 5-Phospho-alpha-D-ribose 1-diphosphate (R01229, EC 2.4.2.22, 2.4.2.8). Catalysed by hypoxanthine phosphoribosyltransferase: AOLE_19430; xanthine phosphoribosyltransferase: AOLE_02320.
dGTP => dGMP. dGTP + H2O <=> dGMP + Diphosphate (R01855, EC 3.6.1.-). Catalysed by XTP/dITP diphosphohydrolase: AOLE_17070.
dGMP <=> Deoxyguanosine. dGMP + H2O <=> Deoxyguanosine + Orthophosphate (R01968, EC 3.1.3.5). Catalysed by 5'-nucleotidase: AOLE_09870; 5'/3'-nucleotidase: AOLE_04990.
dGMP <=> dGDP. ATP + dGMP <=> ADP + dGDP (R02090, EC 2.7.4.8). Catalysed by guanylate kinase: gmk.
N6-Succino-2-amino-2'-deoxyadenylate => dZMP. N6-Succino-2-amino-2'-deoxyadenylate <=> dZMP + Fumarate (R12851, EC 4.3.2.2). Catalysed by adenylosuccinate lyase: AOLE_04950.
dZMP => dZDP. dZMP + ATP <=> dZDP + ADP (R12852, EC 2.7.4.8). Catalysed by guanylate kinase: gmk.
dZDP => dZTP. dZDP + ATP <=> dZTP + ADP (R12853, EC 2.7.4.6). Catalysed by nucleoside-diphosphate kinase: ndk.
dGTP => Deoxyguanosine. dGTP + H2O <=> Deoxyguanosine + Triphosphate (R01856, EC 3.1.5.1). Catalysed by dGTPase: AOLE_04395.
GTP => GMP. GTP + H2O <=> GMP + Diphosphate (R00426, EC 3.6.1.9). Catalysed by nucleoside triphosphate diphosphatase: mazG.
GTP => Guanosine 3'-diphosphate 5'-triphosphate. ATP + GTP <=> AMP + Guanosine 3'-diphosphate 5'-triphosphate (R00429, EC 2.7.6.5). Catalysed by GTP pyrophosphokinase: AOLE_16565; GTP diphosphokinase / guanosine-3',5'-bis(diphosphate) 3'-diphosphatase: AOLE_01575.
Guanosine 3'-diphosphate 5'-triphosphate <=> Guanosine 3',5'-bis(diphosphate). Guanosine 3'-diphosphate 5'-triphosphate + H2O <=> Guanosine 3',5'-bis(diphosphate) + Orthophosphate (R03409, EC 3.6.1.11, 3.6.1.40). Catalysed by exopolyphosphatase / guanosine-5'-triphosphate,3'-diphosphate pyrophosphatase: AOLE_16425.
Guanosine 3',5'-bis(diphosphate) <=> GDP. Guanosine 3',5'-bis(diphosphate) + H2O <=> GDP + Diphosphate (R00336, EC 3.1.7.2). Catalysed by GTP diphosphokinase / guanosine-3',5'-bis(diphosphate) 3'-diphosphatase: AOLE_01575.
GTP => 3',5'-Cyclic GMP. GTP <=> 3',5'-Cyclic GMP + Diphosphate (R00434, EC 4.6.1.1). Catalysed by adenylate cyclase: AOLE_10615.
IDP <=> ITP. ATP + IDP <=> ADP + ITP (R00722, EC 2.7.4.6). Catalysed by nucleoside-diphosphate kinase: ndk.
ITP => IMP. ITP + H2O <=> IMP + Diphosphate (R00720, EC 3.6.1.66). Catalysed by XTP/dITP diphosphohydrolase: AOLE_17070; nucleoside triphosphate diphosphatase: mazG.
ADP-ribose => D-Ribose 5-phosphate. ADP-ribose + H2O <=> AMP + D-Ribose 5-phosphate (R01054, EC 3.6.1.13, 3.6.1.-). Catalysed by ADP-ribose diphosphatase: AOLE_18150.
alpha-D-Ribose 1-phosphate <=> D-Ribose 5-phosphate (R01057, EC 5.4.2.2). Catalysed by phosphomannomutase / phosphoglucomutase: AOLE_15275.
XTP => Xanthosine 5'-phosphate. XTP + H2O <=> Xanthosine 5'-phosphate + Diphosphate (R02720, EC 3.6.1.66). Catalysed by XTP/dITP diphosphohydrolase: AOLE_17070.
dIDP <=> dITP. ATP + dIDP <=> ADP + dITP (R03530, EC 2.7.4.6). Catalysed by nucleoside-diphosphate kinase: ndk.
dITP => 2'-Deoxyinosine 5'-phosphate. dITP + H2O <=> 2'-Deoxyinosine 5'-phosphate + Diphosphate (R03531, EC 3.6.1.66). Catalysed by XTP/dITP diphosphohydrolase: AOLE_17070.
3'-AMP => Adenosine. 3'-AMP + H2O <=> Adenosine + Orthophosphate (R01562, EC 3.1.3.6). Catalysed by 5'/3'-nucleotidase: AOLE_04990.
Guanosine 3'-phosphate => Guanosine. Guanosine 3'-phosphate + H2O <=> Guanosine + Orthophosphate (R02148, EC 3.1.3.6). Catalysed by 5'/3'-nucleotidase: AOLE_04990.
Sulfate => Adenylyl sulfate. ATP + Sulfate <=> Diphosphate + Adenylyl sulfate (R00529, EC 2.7.7.4). Catalysed by sulfate adenylyltransferase subunit 1: AOLE_14330; sulfate adenylyltransferase subunit 2: AOLE_14335.

Modules complete in this genome:
De novo purine biosynthesis, PRPP + glutamine => IMP (M00048)
Adenine ribonucleotide biosynthesis, IMP => ADP,ATP (M00049)
Guanine ribonucleotide biosynthesis, IMP => GDP,GTP (M00050)
Deoxyribonucleotide biosynthesis, ADP/GDP/CDP/UDP => dATP/dGTP/dCTP/dUTP (M00053)
PRPP biosynthesis, ribose-5P => PRPP (M00005)
Purine degradation, xanthine => urea (M00546)
Guanine ribonucleotide degradation, GMP => Urate (M00959)
Adenine ribonucleotide degradation, AMP => Urate (M00958)
